Pathway: Carbapenem biosynthesis - Loigolactobacillus coryniformis subsp. torquens
KEGG pathway lcy00332
Organism: Loigolactobacillus coryniformis subsp. torquens (Prokaryotes > Bacteria > Bacilli > Loigolactobacillus)
Genes are placed on KEGG's reference pathway by orthology. The organism may not use every step.
Class: Metabolism > Biosynthesis of other secondary metabolites

[Reactions]
L-Glutamate => L-Glutamyl 5-phosphate. ATP + L-Glutamate <=> ADP + L-Glutamyl 5-phosphate (R00239, EC 2.7.2.11). Catalysed by glutamate 5-kinase: LC20004_06265.
L-Glutamyl 5-phosphate => L-Glutamate 5-semialdehyde. L-Glutamate 5-semialdehyde + Orthophosphate + NADP+ <=> L-Glutamyl 5-phosphate + NADPH + H+ (R03313, EC 1.2.1.41). Catalysed by glutamate-5-semialdehyde dehydrogenase: LC20004_06270.
